Pentose phosphate pathway in Lentilactobacillus parabuchneri

Class: Carbohydrate degradation. Proteins placed by automatic annotation (unreviewed entries).

Sub-pathway: D-ribose 5-phosphate from D-ribulose 5-phosphate (non-oxidative stage)
Step 1 of 1: ribose-5-phosphate isomerase (EC 5.3.1.6). Genes: rpiA (FAM23169_01908, A0A1X1FCW0)
  aldehydo-D-ribose 5-phosphate = D-ribulose 5-phosphate [RHEA:14657]

Sub-pathway: D-ribulose 5-phosphate from D-glucose 6-phosphate (oxidative stage)
Step 1 of 3: glucose-6-phosphate dehydrogenase (NADP(+)) (EC 1.1.1.49); glucose-6-phosphate dehydrogenase [NAD(P)(+)] (EC 1.1.1.363). Genes: zwf (FAM23169_01191, A0A1X1FFC3)
  D-glucose 6-phosphate + NADP(+) = 6-phospho-D-glucono-1,5-lactone + NADPH + H(+) [RHEA:15841]
Step 3 of 3: phosphogluconate dehydrogenase (NADP(+)-dependent, decarboxylating) (EC 1.1.1.44). Genes: FAM23169_01190 (A0A1X1FEX9)
  6-phospho-D-gluconate + NADP(+) = D-ribulose 5-phosphate + CO2 + NADPH [RHEA:10116]
